Organism: Maledivibacter halophilus. Proteins placed by automatic annotation (unreviewed entries).

Sub-pathway: D-glyceraldehyde 3-phosphate and acetaldehyde from 2-deoxy-alpha-D-ribose 1-phosphate
Step 2 of 2: deoxyribose-phosphate aldolase (EC 4.1.2.4). Genes: deoC (SAMN02194393_00257, A0A1T5IDK2), deoC (SAMN02194393_00303, A0A1T5IEV2), deoC (SAMN02194393_01682, A0A1T5KCF9), deoC (SAMN02194393_03909, A0A1T5M5A3)
  2-deoxy-D-ribose 5-phosphate = D-glyceraldehyde 3-phosphate + acetaldehyde [RHEA:12821]

Pathway: 2-deoxy-D-ribose 1-phosphate degradation (carbohydrate degradation) in Maledivibacter halophilus.
